Phosphonate and phosphinate metabolism - Fusarium verticillioides
KEGG pathway fvr00440
Organism: Fusarium verticillioides (Eukaryotes > Fungi > Ascomycetes > Sordariomycetes)
Genes are placed on KEGG's reference pathway by orthology. The organism may not use every step.
Class: Metabolism > Metabolism of other amino acids

Natural products containing carbon-phosphorous bonds, so-called C-P compounds, are derivatives of phosphonate and phosphinate with substitution of alkyl group for hydrogen of phosphorus-hydrogen bonds. C-P compounds have been found in many organisms, but only protists and bacteria, mostly Actinobacteria, have biosynthetic capacity. A common reaction in the biosynthetic pathway is C-P bond forming reaction from phosphoenolpyruvate (PEP) to phosphonopyruvate (PnPy) catalyzed by PEP phosphomutase. 2-Aminoethylphosphonate (AEP) is the most abundant C-P compound in the natural world. AEP derivatives include phosphonoprotein, phosphonoglycan, and phosphonolipid. Other known C-P compounds are bioactive substances used in medicine (antibiotics) and agriculture (herbicide) such as fosfomycin, FR-33289, rhizocticin, and bialaphos.

Reactions
* 2-Aminoethylphosphonate => CMP-2-aminoethylphosphonate. CTP + 2-Aminoethylphosphonate <=> Diphosphate + CMP-2-aminoethylphosphonate (R04247, EC 2.7.7.14). Catalysed by ethanolamine-phosphate cytidylyltransferase: FVEG_11095.
* CMP-2-aminoethylphosphonate => Diacylglyceryl-2-aminoethylphosphonate. CMP-2-aminoethylphosphonate + 1,2-Diacyl-sn-glycerol <=> CMP + Diacylglyceryl-2-aminoethylphosphonate (R04920, EC 2.7.8.1). Catalysed by ethanolaminephosphotransferase: FVEG_01955, FVEG_03959.
* N-Trimethyl-2-aminoethylphosphonate => CMP-N-trimethyl-2-aminoethylphosphonate. CTP + N-Trimethyl-2-aminoethylphosphonate <=> Diphosphate + CMP-N-trimethyl-2-aminoethylphosphonate (R02590, EC 2.7.7.15). Catalysed by choline-phosphate cytidylyltransferase: FVEG_02725.
* 2-Aminoethylphosphonate => (2-Amino-1-hydroxyethyl)phosphonate. 2-Aminoethylphosphonate + 2-Oxoglutarate + Oxygen <=> (2-Amino-1-hydroxyethyl)phosphonate + Succinate + CO2 (R10724, EC 1.14.11.46). Catalysed by 2-aminoethylphosphonate dioxygenase: FVEG_07745.
* (2-Amino-1-hydroxyethyl)phosphonate => Glycine. (2-Amino-1-hydroxyethyl)phosphonate + Oxygen <=> Glycine + Orthophosphate (R10722, EC 1.13.11.78). Catalysed by 2-amino-1-hydroxyethylphosphonate dioxygenase (glycine-forming): FVEG_07744.

Compounds on the reference map, across all species
Pyruvate; Acetate; Glycine; Formate; Phosphoenolpyruvate; Acetaldehyde; D-Ribose 5-phosphate; D-Ribose 1,5-bisphosphate; Methane; 3-Phosphonopyruvate; Phosphonoacetaldehyde; 2-Aminoethylphosphonate; L-Phosphinothricin; 2-Amino-3-phosphonopropanoate; CMP-2-aminoethylphosphonate; CMP-N-trimethyl-2-aminoethylphosphonate; Diacylglyceryl-2-aminoethylphosphonate; Diacylglyceryl-N-trimethyl-2-aminoethylphosphonate; Lipophosphonoglycan; (2-Amino-1-hydroxyethyl)phosphonate; N-Monomethyl-2-aminoethylphosphonate; N-Dimethyl-2-aminoethylphosphonate; Ceramide 2-aminoethylphosphonate; Phosphonoacetate; Ciliatocholate; 1-Carboxyvinyl carboxyphosphonate; 3-(Hydrohydroxyphosphoryl)pyruvate; 2-Hydroxyethylphosphonate; Hydroxymethylphosphonate; Phosphonoformate; Bialaphos; N-Trimethyl-2-aminoethylphosphonate; Rhizocticin B; 2-Oxo-4-phosphonobutanoate; FR 900098; Formylphosphonate; Rhizocticin A; Phosphonoformyl-CMP; 2-Phosphinomethylmalate; Deamino-alpha-keto-demethylphosphinothricin; N-Acetyldemethylphosphinothricin; N-Acetyldemethylphosphinothricin tripeptide; N-Acetylbialaphos; N-Acetylphosphinothricin; Rhizocticin C; Rhizocticin D; Demethylphosphinothricin; Methylphosphonate; alpha-D-Ribose 1-methylphosphonate 5-triphosphate; alpha-D-Ribose 1-methylphosphonate 5-phosphate; alpha-D-Ribose 1,2-cyclic phosphate 5-phosphate; D-Ribose 2,5-bisphosphate; 3-Phosphinomethylmalate; 2-Acetamidoethylphosphonate; N-Ethylacetamide; (R)-2-(Phosphonomethyl)malate

Related pathways
* Glycolysis / Gluconeogenesis; Pentose phosphate pathway; Glycine, serine and threonine metabolism
